Organism: Motiliproteus coralliicola. Proteins placed by automatic annotation (unreviewed entries).

Sub-pathway: XMP from IMP
Step 1 of 1: IMP dehydrogenase (EC 1.1.1.205). Genes: guaB (DV711_12065, A0A369WCZ2)
  IMP + NAD(+) + H2O = XMP + NADH + H(+) [RHEA:11708]

Pathway: XMP biosynthesis via de novo pathway (purine metabolism) in Motiliproteus coralliicola.
